Tyrosine, Tryptophan, and Phenylalanine Metabolism in Curtobacterium pusillum AA3
Subsystem of EMBL GEMs Curtobacterium pusillum AA3, a genome-scale metabolic model of Curtobacterium pusillum AA3. It holds 19 reactions and 22 genes.
The model file names no subsystems; reactions are grouped by the subsystem or pathway that their identifiers have in BiGG, VMH, KEGG or MetaCyc, so a group may be only a fragment of its pathway.

1. 3-deoxy-D-arabino-heptulosonate 7-phosphate synthetase (DDPA), EC 2.5.1.54
   D-Erythrose 4-phosphate + H2O + Phosphoenolpyruvate → 2-Dehydro-3-deoxy-D-arabino-heptonate 7-phosphate + Phosphate  (cytosol)
   Genes: WP_079239265.1

2. 3-dehydroquinate synthase (DHQS), EC 4.2.3.4
   2-Dehydro-3-deoxy-D-arabino-heptonate 7-phosphate → 3-Dehydroquinate + Phosphate  (cytosol)
   Genes: WP_079238918.1

3. 3-dehydroquinate dehydratase, irreversible (DHQTi), EC 4.2.1.10
   3-Dehydroquinate → 3-Dehydroshikimate + H2O  (cytosol)
   Genes: WP_079236658.1

4. Shikimate dehydrogenase (SHK3Dr), EC 1.1.1.282
   3-Dehydroshikimate + H+ + NADPH ⇌ NADP+ + Shikimate  (cytosol)
   Genes: WP_079237481.1 or WP_099052025.1

5. Shikimate kinase (SHKK), EC 2.7.1.71
   ATP + Shikimate → ADP + H+ + Shikimate 5-phosphate  (cytosol)
   Genes: WP_079238919.1

6. 3-phosphoshikimate 1-carboxyvinyltransferase (PSCVT), EC 2.5.1.19
   Phosphoenolpyruvate + Shikimate 5-phosphate ⇌ 5-O-(1-Carboxyvinyl)-3-phosphoshikimate + Phosphate  (cytosol)
   Genes: WP_079236296.1 or WP_099051954.1

7. Chorismate synthase (CHORS), EC 4.2.3.5
   5-O-(1-Carboxyvinyl)-3-phosphoshikimate → Chorismate + Phosphate  (cytosol)
   Genes: WP_079236173.1

8. Anthranilate synthase (ANS), EC 4.1.3.27
   Chorismate + L-Glutamine → Anthranilate + L-Glutamate + H+ + Pyruvate  (cytosol)
   Genes: WP_079236149.1

9. Anthranilate phosphoribosyltransferase (ANPRT), EC 2.4.2.18
   Anthranilate + 5-Phospho-alpha-D-ribose 1-diphosphate → Diphosphate + N-(5-Phospho-D-ribosyl)anthranilate  (cytosol)
   Genes: WP_079236045.1

10. Phosphoribosylanthranilate isomerase (irreversible) (PRAIi), EC 5.3.1.24
   N-(5-Phospho-D-ribosyl)anthranilate → 1-(2-Carboxyphenylamino)-1-deoxy-D-ribulose 5-phosphate  (cytosol)
   Genes: WP_079238065.1 or WP_079238656.1

11. Indole-3-glycerol-phosphate synthase (IGPS), EC 4.1.1.48
   1-(2-Carboxyphenylamino)-1-deoxy-D-ribulose 5-phosphate + H+ → C'-(3-Indolyl)-glycerol 3-phosphate + CO2 + H2O  (cytosol)
   Genes: WP_079238065.1 or WP_079238913.1

12. Tryptophan synthase (indoleglycerol phosphate) (TRPS1), EC 4.2.1.20
   C'-(3-Indolyl)-glycerol 3-phosphate + L-Serine → Glyceraldehyde 3-phosphate + H2O + L-Tryptophan  (cytosol)
   Genes: WP_079236145.1 and WP_079236146.1

13. Tryptophan synthase (indoleglycerol phosphate) (TRPS3), EC 4.2.1.20
   C'-(3-Indolyl)-glycerol 3-phosphate → Glyceraldehyde 3-phosphate + Indole  (cytosol)
   Genes: WP_079236145.1 and WP_079236146.1

14. Tryptophan synthase (indole) (TRPS2), EC 4.2.1.20
   Indole + L-Serine → H2O + L-Tryptophan  (cytosol)
   Genes: WP_079236145.1 and WP_079236146.1

15. Phenylalanine transaminase (PHETA1), EC 2.6.1.9
   2-Oxoglutarate + L-Phenylalanine ⇌ L-Glutamate + Phenylpyruvate  (cytosol)
   Genes: WP_079237873.1 or WP_079238431.1 or WP_079238844.1 or WP_079239100.1

16. Tyrosine transaminase (TYRTA), EC 2.6.1.1, 2.6.1.5, 2.6.1.57
   2-Oxoglutarate + L-Tyrosine ⇌ 3-(4-Hydroxyphenyl)pyruvate + L-Glutamate  (cytosol)
   Genes: WP_079238431.1 or WP_079238844.1

17. Chorismate mutase (CHORM), EC 5.4.99.5
   Chorismate → Prephenate  (cytosol)
   Genes: WP_079238106.1

18. Prephenate dehydrogenase (PPND), EC 1.3.1.12
   NAD+ + Prephenate → 3-(4-Hydroxyphenyl)pyruvate + CO2 + NADH  (cytosol)
   Genes: WP_079238106.1 or WP_099051954.1

19. Prephenate dehydratase (PPNDH), EC 4.2.1.91
   H+ + Prephenate → CO2 + H2O + Phenylpyruvate  (cytosol)
   Genes: WP_079236888.1